EMBL GEMs Clostridium algidicarnis B3: Amino acids and related molecules
Organism: Clostridium algidicarnis B3
4 reactions and 2 genes.
The model file names no subsystems; reactions are grouped by the subsystem or pathway that their identifiers have in BiGG, VMH, KEGG or MetaCyc, so a group may be only a fragment of its pathway.

- H2O + 4-Imidazolone-5-propanoate => N-Formimidoyl-L-glutamate in the cytosol. Imidazolonepropionase (EC 3.5.2, 3.5.2.7), encoded by hutI [WP_029450964_1].
- H2O + S-Ribosyl-L-homocysteine => L-Homocysteine + D-Ribose in the cytosol. 5 deoxyribos 5 ylhomocysteinase (EC 4.4.1.21), no gene assigned.
- Reduced thioredoxin + L methionine R oxide => H2O + L-Methionine + Oxidized thioredoxin in the cytosol. L methionine R oxide reductase  trdrd, encoded by msrB [WP_029450825_1].
- Hydrogen peroxide + L-Methionine => H2O + L methionine R oxide in the cytosol. L methionine R oxide  H2O2, encoded by msrB [WP_029450825_1].

Genes: hutI, msrB